A KEGG organism pathway
Organism: Pongo abelii (Sumatran orangutan) (Eukaryotes > Animals > Mammals > Primates)
Projected from a reference pathway through KEGG orthologs, so not all of it need apply to this organism.

## Interactions and regulation (reference wiring, genes placed by orthology)
IGF1R activates IRS1/IRS2/IRS4.
IGF1R indirectly activates HRAS group (HRAS, KRAS, NRAS, MRAS, RRAS, RRAS2, 100439470 [RRAS2]).
IRS1/IRS2/IRS4 activates PIK3CB group (PIK3CB, PIK3CA, PIK3CD, PIK3R1, PIK3R3, PIK3R2).
PIK3CB group activates Phosphatidylinositol-3,4,5-trisphosphate by phosphorylation.
Phosphatidylinositol-3,4,5-trisphosphate activates PDPK1/112129400 [PDPK1].
PDPK1/112129400 [PDPK1] activates AKT1/AKT3/AKT2 by phosphorylation.
AKT1/AKT3/AKT2 inhibits the complex of TSC2 + TSC1 by phosphorylation.
The complex of TSC2 + TSC1 inhibits RHEB.
RHEB activates the complex of RPTOR + DEPTOR + MTOR + AKT1S1 + MLST8.
The complex of RPTOR + DEPTOR + MTOR + AKT1S1 + MLST8 activates IGBP1 and RPS6KB1/RPS6KB2.
The complex of RPTOR + DEPTOR + MTOR + AKT1S1 + MLST8 inhibits ULK1/ULK2 and ATG13 by phosphorylation.
RPS6KB1/RPS6KB2 indirectly inhibits IRS1/IRS2/IRS4.
IGBP1 activates PPP2CB.
PPP2CB inhibits ULK1/ULK2 by dephosphorylation.
ULK1/ULK2 activates ATG2B/ATG2A, RB1CC1, ATG13, BECN1/BECN2, AMBRA1 and SMCR8 by phosphorylation.
ULK1/ULK2 activates ATG14.
ULK1/ULK2 binds ATG101.
ATG13 activates ATG9A, ATG14 and VMP1.
ATG13 binds RB1CC1 and ATG101.
RB1CC1 activates ATG16L1/ATG16L2.
VMP1 activates BECN1/BECN2.
BECN1/BECN2 activates NRBF2 and PIK3C3.
NRBF2 activates PIK3C3.
PIK3C3 activates 1-Phosphatidyl-D-myo-inositol by phosphorylation.
ATG14 activates NRBF2.
ATG14 binds BECN1/BECN2.
ATG2B/ATG2A binds WIPI2 group (WIPI2, WIPI1, WDR45B, WDR45, 100446658 [WDR45]).
WIPI2 group activates ATG16L1/ATG16L2.
AMBRA1 activates BECN1/BECN2 by phosphorylation.
AMBRA1 activates TRAF6.
TRAF6 activates ULK1/ULK2 by ubiquitination.
HRAS group indirectly activates PDPK1/112129400 [PDPK1].
HRAS group activates RAF1.
RAF1 activates MAP2K1/MAP2K2 by phosphorylation.
MAP2K1/MAP2K2 activates MAPK1/MAPK3 by phosphorylation.
MAPK1/MAPK3 activates the complex of TSC2 + TSC1 by phosphorylation.
PTEN inhibits Phosphatidylinositol-3,4,5-trisphosphate by dephosphorylation.
DEPTOR inhibits MTOR.
The complex of TBK1 + TANK activates SMCR8 by phosphorylation.
The complex of C9orf72 + WDR41 + SMCR8 activates RAB8A/RAB39B.
RAB8A/RAB39B binds GDP.
RAB8A/RAB39B binds GTP.
RAB8A/RAB39B activates SQSTM1.
RAB1A activates C9orf72.
C9orf72 binds ULK1/ULK2, ATG13 and RB1CC1.
HIF1A indirectly activates DDIT4 and BNIP3.
BNIP3 inhibits RHEB and the complex of BCL2 + BCL2L1.
The complex of BCL2 + BCL2L1 inhibits BECN1/BECN2.
DDIT4 activates the complex of TSC2 + TSC1.
PRKCD activates MAPK10/MAPK8/MAPK9.
MAPK10/MAPK8/MAPK9 inhibits the complex of BCL2 + BCL2L1 by phosphorylation.
The complex of RRAGB/RRAGA + RRAGD/RRAGC activates the complex of RPTOR + DEPTOR + MTOR + AKT1S1 + MLST8.
MLST8 binds MTOR.
CAMKK2 activates PRKAA2/PRKAA1 by phosphorylation.
PRKAA2/PRKAA1 activates the complex of TSC2 + TSC1 by phosphorylation.
PRKAA2/PRKAA1 inhibits RPTOR by phosphorylation.
RPTOR binds MTOR.
MAP3K7 activates PRKAA2/PRKAA1 by phosphorylation.
PRKACB/PRKACG/PRKACA inhibits PRKAA2/PRKAA1, ULK1/ULK2, ATG13 and GABARAPL1 group (GABARAPL1, GABARAPL2, GABARAP, MAP1LC3A, MAP1LC3B, MAP1LC3C, 100461261 [MAP1LC], 100939510 [MAP1LC]) by phosphorylation.
PRKACB/PRKACG/PRKACA activates AKT1S1 by phosphorylation.
AKT1S1 inhibits MTOR and RPTOR.
ITPR1 inhibits BECN1/BECN2.
TP53INP2 activates VMP1 and GABARAPL1 group.
STX17 activates ATG14.
SUPT20H/SUPT20HL2/100461608 [SUPT20H] activates ATG9A.
SH3GLB1 activates UVRAG and ATG9A.
UVRAG indirectly inhibits ATG14.
UVRAG activates RUBCN and BECN1/BECN2.
RUBCN indirectly inhibits PIK3C3.
PRAP1 indirectly activates STK11.
STK11 activates PRKAA2/PRKAA1 by phosphorylation.
ERN1 indirectly activates MAPK10/MAPK8/MAPK9.
EIF2AK3 phosphorylates EIF2S1.
EIF2AK4 phosphorylates EIF2S1.
DAPK3/DAPK1/DAPK2 activates BECN1/BECN2 by phosphorylation.
BAD inhibits the complex of BCL2 + BCL2L1.
HMGB1 activates BECN1/BECN2.
PIK3R4 activates PIK3C3.
MTMR3/MTMR4 inhibits 1-Phosphatidyl-1D-myo-inositol 3-phosphate by dephosphorylation.
1-Phosphatidyl-1D-myo-inositol 3-phosphate activates WIPI2 group and ZFYVE1.
MTMR14 inhibits 1-Phosphatidyl-1D-myo-inositol 3-phosphate by dephosphorylation.
ATG7 activates ATG12 and GABARAPL1 group.
ATG12 binds ATG5.
ATG10 activates ATG12.
ATG16L1/ATG16L2 binds the complex of ATG5 + ATG12.
RAB33B activates ATG16L1/ATG16L2.
The complex of ATG12 + ATG5 + ATG16L1/ATG16L2 activates ATG3.
The complex of ATG12 + ATG5 + ATG16L1/ATG16L2 indirectly activates GABARAPL1 group.
ATG3 activates GABARAPL1 group.
PRKCQ indirectly activates GABARAPL1 group.
ATG4A group (ATG4A, ATG4D, ATG4C, ATG4B) activates GABARAPL1 group.
CFLAR inhibits ATG3.
Phosphatidylethanolamine binds GABARAPL1 group.
GABARAPL1 group binds SQSTM1 group (SQSTM1, NBR1, OPTN, CALCOCO2, TAX1BP1, WDFY3).
SQSTM1 group binds UBA52 group (UBA52, RPS27A, UBC, 100432760 [RP-L40e], 100936862 [RP-L40e], 103889168 [RP-L40e], 100451360 [RP-S27Ae], 100455469 [RP-S27Ae], 100461061 [RP-S27Ae]).
STX17 binds SNAP29.
SNAP29 binds VAMP8.
YKT6 binds SNAP29.
SNAP29 binds STX7.
GABARAPL1 group binds EPG5, PLEKHM1, VPS11 group (VPS11, VPS16, VPS18, VPS33A, VPS39, VPS41), BIRC6 and GORASP2/GORASP1.
EPG5 binds RAB7A/RAB7B.
GORASP2/GORASP1 binds LAMP2/LAMP1.
VPS11 group binds RAB7A/RAB7B.
PLEKHM1 binds RAB7A/RAB7B.

## Genes
TSC1 (100147742): hamartin [K07206]
MAPK1 (100169740): mitogen-activated protein kinase 1 [K04371; EC 2.7.11.24]
ZFYVE1 (100171453): zinc finger FYVE domain-containing protein 1 [K17603]
MAP3K7 (100171454): mitogen-activated protein kinase kinase kinase 7 [K04427; EC 2.7.11.25]
UBA52 (100171555): 60S ribosomal protein L40 [K02927]
VAMP8 (100171656): vesicle-associated membrane protein 8 [K08512]
ATG13 (100171805): autophagy-related protein 13 [K08331]
PTEN (100171828): phosphatidylinositol 3,4,5-trisphosphate 3-phosphatase and dual-specificity protein phosphatase PTEN [K01110; EC 3.1.3.16, 3.1.3.48, 3.1.3.67]
CFLAR (100172025): CASP8 and FADD-like apoptosis regulator [K04724]
RB1CC1 (100172027): RB1-inducible coiled-coil protein 1 isoform X1 [K17589]
PRKAA2 (100172060): 5'-AMP-activated protein kinase catalytic subunit alpha-2 [K07198; EC 2.7.11.31]
IGF1R (100172156): insulin-like growth factor 1 receptor [K05087; EC 2.7.10.1]
CTSD (100172401): cathepsin D precursor [K01379; EC 3.4.23.5]
SQSTM1 (100172461): sequestosome-1 isoform X1 [K14381]
ATG16L1 (100172682): autophagy-related protein 16-1 [K17890]
VPS39 (100172729): vam6/Vps39-like protein [K20183]
VMP1 (100172847): vacuole membrane protein 1 [K21248]
PIK3R4 (100172860): phosphoinositide 3-kinase regulatory subunit 4 [K08333; EC 2.7.11.1]
OPTN (100172952): optineurin [K19946]
SH3GLB1 (100173032): endophilin-B1 [K11248]
BECN1 (100173145): beclin-1 [K08334]
ATG12 (100173230): ubiquitin-like protein ATG12 [K08336]
VPS11 (100173233): vacuolar protein sorting-associated protein 11 homolog [K20179]
CALCOCO2 (100173319): calcium-binding and coiled-coil domain-containing protein 2 [K21348]
ATG5 (100173376): autophagy protein 5 [K08339]
MTMR3 (100173446): myotubularin-related protein 3 [K18082; EC 3.1.3.48, 3.1.3.64, 3.1.3.95]
CTSB (100173564): cathepsin B precursor [K01363; EC 3.4.22.1]
ATG4A (100173580): cysteine protease ATG4A [K08342; EC 3.4.22.-]
PIK3R1 (100173589): phosphatidylinositol 3-kinase regulatory subunit alpha [K02649]
RAB33B (100173632): ras-related protein Rab-33B [K07920]
RAF1 (100173732): RAF proto-oncogene serine/threonine-protein kinase [K04366; EC 2.7.11.1]
SNAP29 (100173749): synaptosomal-associated protein 29 [K08509]
GORASP2 (100173865): Golgi reassembly-stacking protein 2 [K26797]
HIF1A (100173994): hypoxia-inducible factor 1-alpha [K08268]
NRBF2 (100174011): nuclear receptor-binding factor 2 [K21246]
RAB8A (100174026): ras-related protein Rab-8A [K07901]
EIF2S1 (100174029): eukaryotic translation initiation factor 2 subunit 1 [K03237]
GABARAPL1 (100174231): gamma-aminobutyric acid receptor-associated protein-like 1 [K08341]
PIK3R3 (100174298): phosphatidylinositol 3-kinase regulatory subunit gamma [K02649]
PRKAA1 (100174304): 5'-AMP-activated protein kinase catalytic subunit alpha-1 [K07198; EC 2.7.11.31]
VPS41 (100174309): vacuolar protein sorting-associated protein 41 homolog [K20184]
NRAS (100174317): GTPase NRas [K07828]
ATG9A (100174344): autophagy-related protein 9A [K17907]
NBR1 (100174370): next to BRCA1 gene 1 protein [K17987]
MAPK10 (100174482): mitogen-activated protein kinase 10 [K04440; EC 2.7.11.24]
RAB7A (100174486): ras-related protein Rab-7a [K07897; EC 3.6.5.2]
WDR45B (100174590): WD repeat domain phosphoinositide-interacting protein 3 [K22991]
PLEKHM1 (100174604): pleckstrin homology domain-containing family M member 1 [K23282]
STX7 (100174669): syntaxin-7 [K08488]
PRKACB (100174748): cAMP-dependent protein kinase catalytic subunit beta isoform 2 [K04345; EC 2.7.11.11]
TAX1BP1 (100189828): tax1-binding protein 1 [K21347]
SUPT20H (100190815): transcription factor SPT20 homolog [K21245]
ATG3 (100431725): ubiquitin-like-conjugating enzyme ATG3 [K08343]
MAPK3 (100431824): mitogen-activated protein kinase 3 [K04371; EC 2.7.11.24]
MRAS (100431849): ras-related protein M-Ras isoform X1 [K07831]
PRKACG (100431906): cAMP-dependent protein kinase catalytic subunit gamma [K04345; EC 2.7.11.11]
100432760: ubiquitin-like isoform X1 [K02927]
PIK3CB (100432846): phosphatidylinositol 4,5-bisphosphate 3-kinase catalytic subunit beta isoform isoform X1 [K00922; EC 2.7.1.153]
TBK1 (100433568): serine/threonine-protein kinase TBK1 isoform X2 [K05410; EC 2.7.11.10]
WIPI2 (100433761): WD repeat domain phosphoinositide-interacting protein 2 isoform X1 [K17908]
RPTOR (100434731): regulatory-associated protein of mTOR isoform X1 [K07204]
TANK (100435221): TRAF family member-associated NF-kappa-B activator isoform X2 [K12650]
MTMR14 (100435473): myotubularin-related protein 14 isoform X2 [K18086; EC 3.1.3.64, 3.1.3.95]
DEPTOR (100435776): DEP domain-containing mTOR-interacting protein isoform X1 [K20402]
RRAS2 (100435791): ras-related protein R-Ras2 isoform X1 [K07830]
PRKACA (100437102): cAMP-dependent protein kinase catalytic subunit alpha isoform X1 [K04345; EC 2.7.11.11]
BNIP3 (100437185): BCL2/adenovirus E1B 19 kDa protein-interacting protein 3 isoform X2 [K15464]
VPS18 (100437217): vacuolar protein sorting-associated protein 18 homolog [K20181]
PPP2CB (100437405): serine/threonine-protein phosphatase 2A catalytic subunit beta isoform isoform X1 [K04382; EC 3.1.3.16]
MAPK8 (100437424): mitogen-activated protein kinase 8 isoform X1 [K04440; EC 2.7.11.24]
RAB7B (100437522): ras-related protein Rab-7b isoform X1 [K07898]
PIK3R2 (100437617): phosphatidylinositol 3-kinase regulatory subunit beta [K02649]
VPS33A (100438180): vacuolar protein sorting-associated protein 33A [K20182]
ATG2B (100438787): autophagy-related protein 2 homolog B isoform X1 [K17906]
LAMP2 (100438981): lysosome-associated membrane glycoprotein 2 isoform X2 [K06528]
100439470: Ras-related protein R-Ras2 [K07830]
GABARAPL2 (100440271): gamma-aminobutyric acid receptor-associated protein-like 2 [K08341]
DAPK3 (100440287): death-associated protein kinase 3 [K08803; EC 2.7.11.1]
ATG2A (100440733): autophagy-related protein 2 homolog A isoform X1 [K17906]
RRAS (100440912): ras-related protein R-Ras isoform X2 [K07829]
RRAGB (100441050): ras-related GTP-binding protein B isoform X2 [K16185]
TSC2 (100441126): tuberin isoform X6 [K07207]
ATG10 (100441297): ubiquitin-like-conjugating enzyme ATG10 isoform X1 [K17888]
SMCR8 (100441513): guanine nucleotide exchange protein SMCR8 [K23611]
ATG4D (100441640): cysteine protease ATG4D isoform X1 [K08342; EC 3.4.22.-]
ATG4C (100441972): cysteine protease ATG4C [K08342; EC 3.4.22.-]
AKT1 (100442100): RAC-alpha serine/threonine-protein kinase isoform X2 [K04456; EC 2.7.11.1]
IRS1 (100442255): insulin receptor substrate 1 [K16172]
UVRAG (100443180): UV radiation resistance-associated gene protein isoform X1 [K21249]
MAP1LC3A (100443485): microtubule-associated proteins 1A/1B light chain 3A isoform X1 [K10435]
MLST8 (100443803): target of rapamycin complex subunit LST8 [K08266]
PRKCQ (100443896): protein kinase C theta type isoform X1 [K18052; EC 2.7.11.13]
ATG101 (100443914): autophagy-related protein 101 [K19730]
RRAGD (100443994): ras-related GTP-binding protein D isoform X1 [K16186]
TP53INP2 (100444699): tumor protein p53-inducible nuclear protein 2 isoform X1 [K21247]
MAP1LC3B (100445030): microtubule-associated proteins 1A/1B light chain 3B isoform X1 [K10435]
IGBP1 (100445445): immunoglobulin-binding protein 1 [K17606]
DDIT4 (100445736): DNA damage-inducible transcript 4 protein [K08270]
PIK3C3 (100445919): phosphatidylinositol 3-kinase catalytic subunit type 3 isoform X1 [K00914; EC 2.7.1.137]
ITPR1 (100445922): inositol 1,4,5-trisphosphate receptor type 1 isoform X1 [K04958]
MAP2K1 (100446021): dual specificity mitogen-activated protein kinase kinase 1 [K04368; EC 2.7.12.2]
RUBCN (100446059): run domain Beclin-1-interacting and cysteine-rich domain-containing protein isoform X1 [K19330]
RRAGA (100446109): ras-related GTP-binding protein A [K16185]
WIPI1 (100446173): WD repeat domain phosphoinositide-interacting protein 1 isoform X1 [K17908]
100446658: WD repeat domain phosphoinositide-interacting protein 3-like [K22991]
RPS27A (100446782): ubiquitin-ribosomal protein eS31 fusion protein [K02977]
RHEB (100447214): GTP-binding protein Rheb isoform X2 [K07208]
ULK2 (100447224): serine/threonine-protein kinase ULK2 isoform X1 [K08269; EC 2.7.11.1]
RAB1A (100447267): ras-related protein Rab-1A isoform X1 [K07874]
EIF2AK3 (100447385): eukaryotic translation initiation factor 2-alpha kinase 3 isoform X1 [K08860; EC 2.7.11.1]
ATG16L2 (100447614): protein Atg16l2 isoform X2 [K20868]
AKT3 (100448114): RAC-gamma serine/threonine-protein kinase isoform X1 [K04456; EC 2.7.11.1]
PRAP1 (100448224): proline-rich acidic protein 1 [K21250]
BIRC6 (100448259): baculoviral IAP repeat-containing protein 6 isoform X1 [K10586; EC 2.3.2.23]
VPS16 (100448530): vacuolar protein sorting-associated protein 16 homolog [K20180]
DAPK1 (100448934): death-associated protein kinase 1 [K08803; EC 2.7.11.1]
AKT1S1 (100449244): proline-rich AKT1 substrate 1 isoform X1 [K16184]
TRAF6 (100449432): TNF receptor-associated factor 6 [K03175; EC 2.3.2.27]
CTSL (100450374): procathepsin L [K01365; EC 3.4.22.15]
ULK1 (100450395): serine/threonine-protein kinase ULK1 isoform X1 [K21357; EC 2.7.11.1]
MAP2K2 (100450988): dual specificity mitogen-activated protein kinase kinase 2 isoform X1 [K04369; EC 2.7.12.2]
100451360: ubiquitin-ribosomal protein eS31 fusion protein-like [K02977]
WDR41 (100451574): WD repeat-containing protein 41 isoform X2 [K23610]
RRAGC (100451778): ras-related GTP-binding protein C [K16186]
EPG5 (100451800): ectopic P granules protein 5 homolog isoform X3 [K23883]
IRS2 (100452233): insulin receptor substrate 2 [K07187]
PDPK1 (100452403): 3-phosphoinositide-dependent protein kinase 1 isoform X1 [K06276; EC 2.7.11.1]
100452609: putative inactive cathepsin L-like protein CTSL3P [K01365; EC 3.4.22.15]
PRKCD (100452668): protein kinase C delta type isoform X1 [K06068; EC 2.7.11.13]
C9orf72 (100452979): guanine nucleotide exchange factor C9orf72 homolog isoform X1 [K23609]
BCL2L1 (100453051): bcl-2-like protein 1 [K04570]
WDFY3 (100453305): WD repeat and FYVE domain-containing protein 3 isoform X1 [K22262]
BECN2 (100453615): beclin-2 [K08334]
ATG7 (100453770): ubiquitin-like modifier-activating enzyme ATG7 isoform X6 [K08337]
PIK3CA (100453779): phosphatidylinositol 4,5-bisphosphate 3-kinase catalytic subunit alpha isoform [K00922; EC 2.7.1.153]
BAD (100454097): bcl2-associated agonist of cell death isoform X2 [K02158]
AKT2 (100454279): RAC-beta serine/threonine-protein kinase isoform X3 [K04456; EC 2.7.11.1]
ATG14 (100454608): beclin 1-associated autophagy-related key regulator [K17889]
GORASP1 (100454646): Golgi reassembly-stacking protein 1 isoform X1 [K26797]
100455469: ubiquitin-40S ribosomal protein S27a [K02977]
GABARAP (100455475): gamma-aminobutyric acid receptor-associated protein [K08341]
RAB39B (100455638): ras-related protein Rab-39B [K07925]
DAPK2 (100455827): death-associated protein kinase 2 isoform X1 [K08803; EC 2.7.11.1]
LAMP1 (100456181): lysosome-associated membrane glycoprotein 1 [K06528]
ERN1 (100456324): serine/threonine-protein kinase/endoribonuclease IRE1 isoform X1 [K08852; EC 2.7.11.1, 3.1.26.-]
AMBRA1 (100456410): activating molecule in BECN1-regulated autophagy protein 1 isoform X1 [K17985]
MAP1LC3C (100456715): microtubule-associated proteins 1A/1B light chain 3C [K10435]
MTOR (100456786): serine/threonine-protein kinase mTOR [K07203; EC 2.7.11.1]
RPS6KB1 (100456988): ribosomal protein S6 kinase beta-1 isoform X1 [K04688; EC 2.7.11.1]
EIF2AK4 (100457992): eIF-2-alpha kinase GCN2 isoform X1 [K16196; EC 2.7.11.1]
YKT6 (100458554): synaptobrevin homolog YKT6 isoform X1 [K08516]
IRS4 (100458662): insulin receptor substrate 4 isoform X1 [K17446]
MAPK9 (100459133): mitogen-activated protein kinase 9 isoform X1 [K04440; EC 2.7.11.24]
HRAS (100459427): GTPase HRas isoform X1 [K02833]
RPS6KB2 (100459428): ribosomal protein S6 kinase beta-2 isoform X2 [K04688; EC 2.7.11.1]
CAMKK2 (100459439): calcium/calmodulin-dependent protein kinase kinase 2 isoform X1 [K07359; EC 2.7.11.17]
ATG4B (100460109): cysteine protease ATG4B isoform X1 [K08342; EC 3.4.22.-]
STK11 (100460337): serine/threonine-protein kinase STK11 isoform X1 [K07298; EC 2.7.11.1]
MTMR4 (100460579): myotubularin-related protein 4 isoform X2 [K18082; EC 3.1.3.48, 3.1.3.64, 3.1.3.95]
UBC (100460673): polyubiquitin-C [K08770]
WDR45 (100460981): WD repeat domain phosphoinositide-interacting protein 4 isoform X1 [K22991]
100461061: ubiquitin-ribosomal protein eS31 fusion protein-like [K02977]
SUPT20HL2 (100461235): putative transcription factor SPT20 homolog-like 2 [K21245]
100461261: microtubule-associated proteins 1A/1B light chain 3B-like [K10435]
100461608: transcription factor SPT20 homolog [K21245]
HMGB1 (100461759): high mobility group protein B1 [K10802]
KRAS (100462513): GTPase KRas isoform X1 [K07827]
100936862: LOW QUALITY PROTEIN: ubiquitin-like [K02927]
BCL2 (100938429): apoptosis regulator Bcl-2 [K02161]
100939510: LOW QUALITY PROTEIN: microtubule-associated proteins 1A/1B light chain 3B [K10435]
PIK3CD (103889133): phosphatidylinositol 4,5-bisphosphate 3-kinase catalytic subunit delta isoform isoform X1 [K00922; EC 2.7.1.153]
103889168: ubiquitin-ribosomal protein eL40 fusion protein-like [K02927]
112129400: LOW QUALITY PROTEIN: putative 3-phosphoinositide-dependent protein kinase 2 [K06276; EC 2.7.11.1]
STX17 (134759351): syntaxin-17 [K08491]

## Compounds on the reference map, across all species
GDP; GTP; Phosphatidylethanolamine; 1-Phosphatidyl-D-myo-inositol; 1-Phosphatidyl-1D-myo-inositol 3-phosphate; Phosphatidylinositol-3,4,5-trisphosphate

This pathway is Autophagy - animal - Pongo abelii (Sumatran orangutan).
KEGG pathway pon04140
Class: Cellular Processes > Transport and catabolism

Autophagy (or macroautophagy) is a cellular catabolic pathway involving in protein degradation, organelle turnover, and non-selective breakdown of cytoplasmic components, which is evolutionarily conserved among eukaryotes and exquisitely regulated. This progress initiates with production of the autophagosome, a double-membrane intracellular structure of reticular origin that engulfs cytoplasmic contents and ultimately fuses with lysosomes for cargo degradation. Autophagy is regulated in response to extra- or intracellular stress and signals such as starvation, growth factor deprivation and ER stress. Constitutive level of autophagy plays an important role in cellular homeostasis and maintains quality control of essential cellular components.

## Related pathways
MAPK signaling pathway; Protein processing in endoplasmic reticulum; Lysosome; mTOR signaling pathway; AMPK signaling pathway; Insulin signaling pathway
